# AA35G00063 targets

Organism: Aethionema arabicum
Source: PlantRegMap
Method: promoter scan with the factor's binding motif, no further support

Genes with the motif in their promoter (1251):
AA3G00155, AA12G00169, AA40G00196, AA32G00665, AA26G00652, AA19G00342, AA57G00174, AA4G00126, AA60G00001, AA2G00164, AA40G00502, AA31G00399, AA5G00169, AA30G00203, AA39G00475, AA5G00199, AA57G00354, AA57G00090, AA32G01113, AA73G00022, AA29G00115, AA1G00128, AA26G00314, AA23G00037, AA10G00307,
AA557G00001, AA31G00197, AA29G00194, AA123G00151, AA87G00095, AA39G00511, AA1G00164, AA60G00062, AA27G00061, AA32G00590, AA55G00060, AA18G00243, AA46G00212, AA6G00329, AA61G00251, AA53G01096, AA87G00143, AA1455G00001, AA87G00288, AA39G00397, AA15G00191, AA50G00054, AA21G00163, AA10G00146, AA53G00632,
AA96G00155, AA46G00116, AA15G00154, AA32G00867, AA30G00349, AA46G00065, AA53G00040, AA44G00209, AA31G00640, AA124G00014, AA33G00183, AA96G00113, AA1G00022, AA116G00007, AA21G00559, AA39G00296, AA2131G00001, AA40G00374, AA6G00290, AA32G01070, AA32G00515, AA5G00316, AA19G00282, AA57G00209, AA39G00124,
AA584G00001, AA57G00468, AA8G00011, AA102G00278, AA31G00649, AA54G00426, AA111G00013, AA4G00290, AA39G00490, AA32G00417, AA22G00090, AA272G00001, AA21G00481, AA39G00455, AA40G00448, AA54G00095, AA2G00090, AA6G00179, AA33G00192, AA32G00334, AA15G00155, AA32G00562, AA54G00156, AA5G00320, AA25G00059,
AA93G00223, AA26G00740, AA53G00999, AA10G00148, AA40G00371, AA22G00056, AA39G00158, AA18G00053, AA1G00001, AA44G00572, AA221G00006, AA39G00698, AA68G00041, AA15G00314, AA31G00740, AA69G00037, AA93G00283, AA61G00541, AA58G00025, AA61G00009, AA57G00281, AA26G00263, AA15G00105, AA32G00577, AA32G00418,
AA61G00686, AA4G00015, AA61G00252, AA50G00030, AA39G00049, AA29G00278, AA102G00234, AA57G00314, AA25G00135, AA53G01244, AA587G00001, AA33G00276, AA44G00729, AA123G00128, AA10G00315, AA39G00510, AA308G00001, AA221G00007, AA26G00376, AA53G00449, AA27G00120, AA33G00051, AA31G00651, AA6G00258, AA14G00042,
AA53G01403, AA19G00124, AA113G00001, AA10G00314, AA65G00164, AA39G00743, AA39G00717, AA26G00232, AA61G00206, AA598G00001, AA102G00085, AA36G00040, AA53G00055, AA65G00312, AA53G00940, AA53G00445, AA93G00038, AA54G00202, AA32G01009, AA32G01225, AA6G00259, AA335G00002, AA28G00009, AA53G00290, AA26G00437,
AA27G00015, AA1G00172, AA32G00669, AA81G00029, AA54G00332, AA37G00128, AA54G00407, AA21G00042, AA44G00566, AA40G00677, AA40G00396, AA25G00003, AA61G00539, AA2270G00001, AA44G00592, AA137G00005, AA32G00675, AA1980G00002, AA40G00425, AA25G00005, AA31G00872, AA132G00006, AA44G00064, AA32G00247, AA8G00339,
AA13G00089, AA26G00104, AA102G00039, AA53G01135, AA22G00001, AA17G00111, AA207G00009, AA37G00032, AA13G00036, AA48G00004, AA54G00406, AA17G00056, AA111G00002, AA33G00253, AA30G00076, AA8G00179, AA57G00345, AA96G00143, AA15G00139, AA27G00118, AA93G00092, AA10G00194, AA39G00346, AA7G00031, AA64G00018,
AA26G00400, AA2G00096, AA8G00362, AA39G00817, AA57G00462, AA31G00768, AA54G00137, AA33G00254, AA1G00099, AA15G00115, AA32G00430, AA19G00191, AA31G00079, AA19G00419, AA44G00678, AA32G00984, AA31G00215, AA61G00046, AA9G00195, AA21G00556, AA41G00053, AA198G00030, AA18G00155, AA4G00180, AA102G00290,
AA26G00173, AA87G00400, AA53G01333, AA87G00103, AA31G00610, AA454G00002, AA44G00001, AA40G00286, AA65G00251, AA5G00107, AA39G00161, AA44G00347, AA17G00004, AA16G00113, AA60G00096, AA65G00128, AA53G01352, AA53G00285, AA19G00313, AA9G00143, AA9G00130, AA9G00080, AA40G00224, AA53G00245, AA25G00050,
AA7G00064, AA57G00135, AA13G00084, AA60G00202, AA31G00693, AA8G00020, AA53G00477, AA10G00151, AA57G00152, AA46G00131, AA33G00203, AA10G00304, AA21G00379, AA53G00814, AA61G00537, AA15G00080, AA255G00005, AA19G00327, AA24G00047, AA39G00276, AA10G00358, AA61G00160, AA38G00045, AA15G00114, AA33G00244,
AA81G00003, AA21G00112, AA37G00151, AA15G00126, AA33G00224, AA4G00228, AA9G00202, AA6G00110, AA40G00652, AA26G00736, AA2G00194, AA86G00010, AA12G00113, AA26G00475, AA446G00003, AA12G00187, AA19G00129, AA39G00759, AA96G00060, AA32G00246, AA102G00138, AA15G00188, AA57G00143, AA28G00011, AA4G00309,
AA3G00255, AA18G00020, AA93G00187, AA26G00622, AA22G00047, AA33G00205, AA93G00179, AA62G00015, AA53G00454, AA190G00005, AA61G00055, AA67G00037, AA53G01372, AA31G00133, AA151G00008, AA61G00645, AA1510G00001, AA25G00017, AA44G00213, AA6G00193, AA90G00041, AA53G00717, AA20G00025, AA13G00086, AA32G00534,
AA51G00035, AA53G01290, AA53G01285, AA873G00001, AA61G00278, AA21G00293, AA119G00019, AA64G00022, AA40G00479, AA5G00283, AA9G00057, AA9G00081, AA12G00050, AA44G00172, AA54G00221, AA87G00230, AA102G00038, AA44G00065, AA102G00207, AA40G00104, AA12G00066, AA32G00743, AA57G00086, AA2G00094, AA10G00398,
AA30G00129, AA13G00137, AA32G00211, AA93G00272, AA18G00059, AA21G00046, AA44G00706, AA2G00038, AA53G01171, AA8G00065, AA31G00425, AA543G00006, AA16G00030, AA10G00384, AA61G00346, AA21G00036, AA74G00006, AA6G00158, AA39G00152, AA31G00524, AA39G00101, AA96G00069, AA5G00321, AA39G00375, AA796G00001,
AA12G00218, AA31G00296, AA93G00205, AA1024G00002, AA7G00005, AA33G00135, AA39G00444, AA57G00273, AA32G00221, AA32G00392, AA15G00268, AA208G00005, AA31G00494, AA32G01240, AA39G00427, AA10G00200, AA3G00321, AA15G00138, AA57G00058, AA93G00027, AA31G00698, AA26G00624, AA33G00149, AA32G01031, AA53G00043,
AA21G00111, AA35G00074, AA1G00008, AA57G00208, AA5G00019, AA65G00260, AA12G00128, AA5G00079, AA4G00090, AA10G00403, AA10G00226, AA31G00368, AA4G00335, AA31G00748, AA6G00240, AA29G00161, AA56G00067, AA31G00603, AA32G00594, AA26G00081, AA18G00091, AA6G00304, AA8G00022, AA44G00518, AA53G00630,
AA53G00341, AA31G00885, AA331G00002, AA31G00570, AA39G00785, AA26G00599, AA16G00040, AA61G00344, AA18G00181, AA57G00391, AA33G00245, AA61G00123, AA102G00101, AA370G00002, AA22G00042, AA32G00256, AA31G00006, AA8G00048, AA586G00002, AA6G00125, AA102G00093, AA53G01209, AA33G00074, AA19G00214, AA21G00532,
AA30G00078, AA61G00129, AA10G00408, AA10G00130, AA25G00150, AA36G00059, AA44G00364, AA39G00422, AA105G00020, AA40G00424, AA30G00128, AA19G00345, AA61G00459, AA251G00007, AA65G00180, AA3G00056, AA4G00208, AA29G00277, AA40G00174, AA15G00070, AA21G00181, AA40G00267, AA118G00068, AA15G00290, AA3G00054,
AA33G00134, AA19G00174, AA53G01222, AA39G00446, AA343G00006, AA15G00190, AA1G00183, AA37G00129, AA61G00500, AA102G00026, AA31G00571, AA33G00323, AA28G00014, AA43G00109, AA26G00480, AA90G00049, AA18G00194, AA31G00547, AA44G00514, AA39G00341, AA123G00101, AA87G00378, AA26G00533, AA33G00231, AA57G00045,
AA21G00239, AA39G00731, AA9G00199, AA21G00487, AA53G01077, AA2G00154, AA96G00169, AA509G00001, AA26G00569, AA65G00177, AA23G00059, AA133G00008, AA9G00034, AA4G00055, AA50G00046, AA15G00194, AA40G00379, AA32G01154, AA21G00290, AA61G00605, AA102G00223, AA123G00109, AA9G00046, AA102G00102, AA40G00189,
AA10G00100, AA13G00062, AA89G00051, AA476G00001, AA102G00273, AA102G00212, AA53G00235, AA32G01033, AA53G00427, AA5G00322, AA10G00135, AA29G00287, AA35G00017, AA10G00329, AA447G00006, AA16G00050, AA5G00317, AA32G00937, AA104G00007, AA31G00870, AA53G01133, AA32G01029, AA11G00051, AA9G00152, AA746G00001,
AA9G00091, AA65G00176, AA81G00054, AA5G00315, AA61G00637, AA66G00022, AA10G00350, AA87G00047, AA102G00235, AA98G00019, AA57G00154, AA31G00423, AA17G00055, AA53G00659, AA31G00543, AA31G00176, AA53G00746, AA248G00004, AA72G00003, AA32G00271, AA21G00220, AA32G00544, AA33G00259, AA31G00560, AA102G00159,
AA19G00135, AA15G00260, AA25G00147, AA123G00154, AA53G00868, AA137G00001, AA93G00191, AA54G00425, AA170G00003, AA1455G00002, AA44G00396, AA96G00042, AA77G00014, AA65G00245, AA131G00034, AA46G00086, AA9G00146, AA56G00043, AA46G00186, AA32G00189, AA40G00390, AA44G00048, AA56G00065, AA30G00127, AA129G00012,
AA29G00155, AA29G00005, AA90G00014, AA352G00002, AA41G00048, AA3G00277, AA105G00038, AA44G00348, AA43G00035, AA3G00184, AA196G00007, AA96G00083, AA87G00317, AA8G00010, AA30G00077, AA27G00042, AA23G00016, AA98G00015, AA4G00002, AA30G00202, AA32G00969, AA65G00086, AA3G00163, AA65G00179, AA2G00209,
AA26G00358, AA1G00111, AA5G00058, AA11G00073, AA53G01076, AA26G00816, AA25G00053, AA20G00041, AA12G00127, AA246G00010, AA54G00085, AA9G00142, AA3G00169, AA2G00107, AA31G00503, AA56G00085, AA21G00060, AA31G00134, AA53G00609, AA93G00237, AA32G00752, AA21G00295, AA15G00034, AA65G00350, AA15G00208,
AA46G00201, AA32G00414, AA21G00486, AA54G00157, AA25G00110, AA37G00035, AA43G00014, AA60G00006, AA43G00013, AA74G00013, AA33G00201, AA109G00007, AA118G00028, AA87G00312, AA60G00193, AA53G01207, AA39G00080, AA105G00003, AA44G00293, AA102G00282, AA18G00019, AA65G00087, AA26G00763, AA16G00102, AA11G00058,
AA54G00008, AA31G00600, AA32G01005, AA31G00403, AA81G00044, AA10G00313, AA31G00409, AA114G00008, AA119G00009, AA32G00791, AA32G00600, AA8G00117, AA37G00036, AA33G00354, AA102G00018, AA44G00661, AA38G00092, AA61G00462, AA31G00275, AA85G00012, AA53G00319, AA53G01141, AA53G00623, AA3G00036, AA93G00037,
AA19G00072, AA40G00137, AA7G00097, AA18G00178, AA53G01399, AA10G00379, AA134G00023, AA31G00657, AA27G00044, AA29G00300, AA69G00023, AA61G00130, AA8G00301, AA538G00001, AA53G00282, AA21G00161, AA42G00046, AA7G00065, AA33G00150, AA102G00069, AA4G00205, AA57G00362, AA4G00176, AA455G00001, AA38G00075,
AA40G00480, AA32G00102, AA31G00184, AA25G00146, AA26G00379, AA21G00390, AA10G00390, AA625G00001, AA89G00057, AA102G00098, AA39G00151, AA6G00269, AA96G00156, AA25G00069, AA246G00005, AA14G00037, AA39G00345, AA27G00048, AA87G00261, AA12G00028, AA9G00109, AA39G00054, AA53G01224, AA37G00104, AA60G00014,
AA68G00018, AA1G00025, AA52G00064, AA169G00004, AA60G00180, AA53G01270, AA21G00471, AA9G00203, AA5G00319, AA10G00211, AA89G00032, AA46G00215, AA7G00051, AA886G00002, AA22G00095, AA15G00099, AA439G00001, AA12G00059, AA96G00065, AA16G00118, AA4G00100, AA90G00047, AA18G00022, AA37G00015, AA30G00028,
AA57G00310, AA32G00630, AA166G00012, AA87G00109, AA6G00194, AA53G01265, AA96G00053, AA102G00214, AA39G00719, AA56G00031, AA39G00445, AA198G00029, AA30G00020, AA123G00007, AA149G00009, AA31G00253, AA5G00174, AA32G00670, AA39G00055, AA32G01235, AA61G00659, AA27G00210, AA69G00007, AA25G00091, AA53G00308,
AA32G00603, AA54G00064, AA52G00058, AA8G00021, AA31G00830, AA57G00187, AA61G00386, AA54G00390, AA21G00104, AA39G00334, AA53G01353, AA53G01221, AA31G00120, AA33G00348, AA39G00058, AA105G00028, AA77G00013, AA33G00252, AA102G00139, AA4G00119, AA53G00524, AA12G00108, AA102G00194, AA46G00114, AA53G00793,
AA32G00555, AA53G01075, AA40G00609, AA20G00090, AA420G00006, AA40G00331, AA44G00246, AA87G00239, AA25G00056, AA90G00033, AA26G00604, AA53G00748, AA113G00013, AA21G00078, AA31G00022, AA96G00111, AA121G00005, AA39G00530, AA44G00207, AA324G00003, AA20G00099, AA87G00076, AA39G00165, AA40G00150, AA33G00195,
AA102G00129, AA10G00456, AA19G00051, AA1G00074, AA37G00041, AA60G00258, AA55G00065, AA5G00112, AA27G00030, AA97G00014, AA44G00155, AA25G00055, AA53G00318, AA30G00165, AA18G00086, AA44G00351, AA32G00402, AA561G00001, AA54G00331, AA26G00359, AA53G00255, AA31G00333, AA16G00005, AA23G00075, AA32G00369,
AA43G00117, AA53G00505, AA54G00103, AA33G00003, AA26G00815, AA21G00292, AA44G00680, AA9G00194, AA65G00345, AA21G00500, AA224G00007, AA9G00167, AA56G00040, AA200G00003, AA8G00212, AA53G01137, AA30G00154, AA54G00401, AA54G00239, AA109G00023, AA26G00164, AA31G00694, AA10G00099, AA46G00029, AA45G00005,
AA40G00403, AA97G00027, AA263G00003, AA61G00176, AA32G01233, AA55G00015, AA93G00028, AA10G00117, AA57G00141, AA25G00103, AA17G00041, AA26G00818, AA53G01028, AA27G00038, AA53G00549, AA97G00004, AA304G00006, AA10G00109, AA57G00306, AA54G00143, AA60G00219, AA87G00112, AA26G00759, AA40G00052, AA6G00190,
AA30G00187, AA40G00450, AA2G00079, AA40G00428, AA60G00257, AA53G00864, AA39G00494, AA46G00196, AA54G00330, AA93G00117, AA26G00617, AA93G00052, AA32G00834, AA3G00262, AA231G00017, AA7G00003, AA143G00004, AA40G00243, AA9G00085, AA11G00147, AA39G00548, AA26G00391, AA60G00148, AA61G00492, AA26G00517,
AA33G00299, AA41G00057, AA4G00125, AA8G00363, AA2G00108, AA39G00550, AA54G00004, AA16G00035, AA65G00303, AA198G00028, AA26G00128, AA44G00259, AA18G00223, AA32G00114, AA61G00655, AA61G00410, AA31G00541, AA255G00006, AA40G00258, AA31G00535, AA32G01094, AA31G00026, AA6G00028, AA15G00144, AA8G00348,
AA46G00087, AA61G00088, AA44G00354, AA33G00131, AA57G00473, AA50G00063, AA39G00190, AA198G00023, AA6G00088, AA3G00164, AA18G00050, AA63G00032, AA8G00330, AA93G00076, AA74G00003, AA165G00002, AA87G00346, AA39G00369, AA6G00212, AA96G00086, AA61G00674, AA1G00100, AA57G00435, AA32G00870, AA10G00212,
AA6G00117, AA27G00121, AA39G00403, AA61G00631, AA31G00473, AA35G00066, AA40G00474, AA12G00060, AA638G00001, AA19G00231, AA48G00042, AA93G00075, AA2G00040, AA5G00249, AA59G00010, AA224G00008, AA26G00461, AA6G00087, AA35G00075, AA29G00242, AA6G00270, AA1G00132, AA39G00585, AA21G00183, AA14G00097,
AA8G00265, AA26G00640, AA5G00155, AA38G00097, AA19G00052, AA40G00392, AA15G00039, AA27G00031, AA107G00003, AA3G00166, AA30G00201, AA32G00578, AA41G00036, AA6G00089, AA5G00030, AA304G00008, AA287G00003, AA31G00737, AA4G00041, AA32G00938, AA21G00398, AA1G00112, AA87G00005, AA397G00001, AA9G00079,
AA96G00043, AA38G00084, AA57G00389, AA44G00394, AA13G00105, AA57G00340, AA32G00501, AA19G00265, AA88G00014, AA61G00075, AA1G00044, AA31G00352, AA88G00010, AA94G00005, AA40G00344, AA118G00035, AA40G00220, AA44G00140, AA53G01223, AA7G00020, AA44G00653, AA44G00556, AA33G00280, AA53G00473, AA706G00001,
AA19G00264, AA31G00858, AA83G00011, AA22G00060, AA198G00022, AA119G00015, AA32G00446, AA46G00216, AA67G00030, AA21G00254, AA32G00598, AA32G00657, AA54G00121, AA32G00526, AA26G00127, AA32G01139, AA40G00588, AA32G00527, AA102G00193, AA31G00581, AA57G00351, AA21G00371, AA32G00916, AA5G00178, AA54G00300,
AA29G00317, AA13G00090, AA49G00035, AA12G00105, AA31G00487, AA21G00349, AA484G00001, AA87G00374, AA65G00108, AA5G00104, AA61G00464, AA11G00068, AA14G00039, AA10G00083, AA31G00613, AA27G00119, AA71G00012, AA61G00163, AA39G00027, AA40G00394, AA67G00034, AA40G00395, AA53G00279, AA21G00208, AA5G00318,
AA18G00180, AA30G00122, AA41G00027, AA87G00328, AA31G00216, AA227G00003, AA69G00002, AA2G00071, AA54G00351, AA90G00063, AA8G00219, AA32G00376, AA27G00183, AA53G01340, AA26G00709, AA57G00202, AA154G00006, AA214G00001, AA65G00289, AA13G00046, AA10G00491, AA37G00121, AA52G00010, AA39G00275, AA57G00196,
AA54G00122, AA44G00629, AA70G00017, AA54G00027, AA39G00337, AA4G00003, AA31G00374, AA40G00459, AA53G00605, AA44G00730, AA11G00075, AA32G01012, AA61G00177, AA40G00162, AA31G00635, AA40G00426, AA10G00367, AA25G00037, AA40G00535, AA87G00154, AA65G00217, AA31G00356, AA10G00455, AA40G00139, AA32G00479,
AA21G00180, AA3G00013, AA61G00407, AA22G00036, AA93G00024, AA33G00011, AA16G00088, AA81G00057, AA3G00161, AA27G00055, AA79G00036, AA18G00195, AA117G00006, AA93G00158, AA21G00365, AA57G00382, AA31G00434, AA87G00310, AA44G00359, AA53G00779, AA65G00152, AA53G00548, AA46G00040, AA11G00050, AA15G00100,
AA8G00208, AA54G00246, AA32G01093, AA273G00001, AA25G00028, AA32G00257, AA87G00066, AA70G00005, AA61G00131, AA44G00329, AA271G00008, AA19G00314, AA93G00114, AA39G00143, AA21G00475, AA129G00006, AA26G00465, AA25G00031, AA53G00404, AA53G01305, AA87G00313, AA19G00372, AA65G00178, AA30G00027, AA11G00145,
AA19G00199
